GDP-L-fucose biosynthesis via de novo pathway in Candidatus Micropelagius thuwalensis

Class: Nucleotide-sugar biosynthesis. Proteins placed by automatic annotation (unreviewed entries).

Sub-pathway: GDP-L-fucose from GDP-alpha-D-mannose
Step 2 of 2: GDP-L-fucose synthase (EC 1.1.1.271). Genes: fcl (RS24_00781, U2XY21)
  GDP-beta-L-fucose + NADP(+) = GDP-4-dehydro-alpha-D-rhamnose + NADPH + H(+) [RHEA:18885]
